Riboflavin biosynthesis in Pedococcus dokdonensis

Class: Cofactor biosynthesis. Proteins placed by automatic annotation (unreviewed entries).

Sub-pathway: 2-hydroxy-3-oxobutyl phosphate from D-ribulose 5-phosphate
Step 1 of 1: 3,4-dihydroxy-2-butanone-4-phosphate synthase (EC 4.1.99.12); GTP cyclohydrolase II (EC 3.5.4.25). Genes: ribA (SAMN04489867_1263, A0A1H0PHF5)
  D-ribulose 5-phosphate = (2S)-2-hydroxy-3-oxobutyl phosphate + formate + H(+) [RHEA:18457]
  GTP + 4 H2O = 2,5-diamino-6-hydroxy-4-(5-phosphoribosylamino)-pyrimidine + formate + 2 phosphate + 3 H(+) [RHEA:23704]

Sub-pathway: 5-amino-6-(D-ribitylamino)uracil from GTP
Step 1 of 4: GTP cyclohydrolase II (EC 3.5.4.25). Genes: SAMN04489867_0853 (A0A1H0N759)
  GTP + 4 H2O = 2,5-diamino-6-hydroxy-4-(5-phosphoribosylamino)-pyrimidine + formate + 2 phosphate + 3 H(+) [RHEA:23704]
Step 2 of 4: diaminohydroxyphosphoribosylaminopyrimidine deaminase (EC 3.5.4.26); 5-amino-6-(5-phosphoribosylamino)uracil reductase (EC 1.1.1.193). Genes: SAMN04489867_1266 (A0A1H0PIW3)
  2,5-diamino-6-hydroxy-4-(5-phosphoribosylamino)-pyrimidine + H2O + H(+) = 5-amino-6-(5-phospho-D-ribosylamino)uracil + NH4(+) [RHEA:21868]
  5-amino-6-(5-phospho-D-ribitylamino)uracil + NADP(+) = 5-amino-6-(5-phospho-D-ribosylamino)uracil + NADPH + H(+) [RHEA:17845]

Sub-pathway: riboflavin from 2-hydroxy-3-oxobutyl phosphate and 5-amino-6-(D-ribitylamino)uracil
Step 1 of 2: 6,7-dimethyl-8-ribityllumazine synthase (EC 2.5.1.78). Genes: ribH (SAMN04489867_1262, A0A1H0PIE3)
  (2S)-2-hydroxy-3-oxobutyl phosphate + 5-amino-6-(D-ribitylamino)uracil = 6,7-dimethyl-8-(1-D-ribityl)lumazine + phosphate + 2 H2O + H(+) [RHEA:26152]
